Isopentenyl diphosphate biosynthesis via DXP pathway in Noviherbaspirillum sedimenti

Class: Isoprenoid biosynthesis. Proteins placed by automatic annotation (unreviewed entries).

Sub-pathway: isopentenyl diphosphate from 1-deoxy-D-xylulose 5-phosphate
Step 1 of 6: 1-deoxy-D-xylulose-5-phosphate reductoisomerase (EC 1.1.1.267). Genes: dxr (D3878_04090, A0A3A3FZQ8)
  2-C-methyl-D-erythritol 4-phosphate + NADP(+) = 1-deoxy-D-xylulose 5-phosphate + NADPH + H(+) [RHEA:13717]
Step 2 of 6: 2-C-methyl-D-erythritol 4-phosphate cytidylyltransferase (EC 2.7.7.60). Genes: ispD (D3878_03715, A0A3A3FYU2)
  2-C-methyl-D-erythritol 4-phosphate + CTP + H(+) = 4-CDP-2-C-methyl-D-erythritol + diphosphate [RHEA:13429]
Step 3 of 6: 4-(cytidine 5'-diphospho)-2-C-methyl-D-erythritol kinase (EC 2.7.1.148). Genes: ispE (D3878_19980, A0A3A3G6M6)
  4-CDP-2-C-methyl-D-erythritol + ATP = 4-CDP-2-C-methyl-D-erythritol 2-phosphate + ADP + H(+) [RHEA:18437]
Step 4 of 6: 2-C-methyl-D-erythritol 2,4-cyclodiphosphate synthase (EC 4.6.1.12). Genes: ispF (D3878_03720, A0A3A3G2U3)
  4-CDP-2-C-methyl-D-erythritol 2-phosphate = 2-C-methyl-D-erythritol 2,4-cyclic diphosphate + CMP [RHEA:23864]
Step 5 of 6: (E)-4-hydroxy-3-methylbut-2-enyl-diphosphate synthase (flavodoxin) (EC 1.17.7.3). Genes: ispG (D3878_01885, A0A3A3GPB1)
  (2E)-4-hydroxy-3-methylbut-2-enyl diphosphate + oxidized [flavodoxin] + H2O + 2 H(+) = 2-C-methyl-D-erythritol 2,4-cyclic diphosphate + reduced [flavodoxin] [RHEA:43604]
Step 6 of 6: 4-hydroxy-3-methylbut-2-enyl diphosphate reductase (EC 1.17.7.4). Genes: ispH (D3878_09640, A0A3A3GLH0)
  dimethylallyl diphosphate + 2 oxidized [2Fe-2S]-[ferredoxin] + H2O = (2E)-4-hydroxy-3-methylbut-2-enyl diphosphate + 2 reduced [2Fe-2S]-[ferredoxin] + 2 H(+) [RHEA:24825]
  isopentenyl diphosphate + 2 oxidized [2Fe-2S]-[ferredoxin] + H2O = (2E)-4-hydroxy-3-methylbut-2-enyl diphosphate + 2 reduced [2Fe-2S]-[ferredoxin] + 2 H(+) [RHEA:24488]
